Pathway: Toxoplasmosis - Leopardus geoffroyi (Geoffroy's cat)
KEGG pathway lgf05145
Organism: Leopardus geoffroyi (Geoffroy's cat) (Eukaryotes > Animals > Mammals > Carnivora)
Projected from a reference pathway through KEGG orthologs, so not all of it need apply to this organism.
Class: Human Diseases > Infectious disease: parasitic

Toxoplasma gondii is an obligate intracellular parasite that is prevalent worldwide. The tachyzoite form acquired by oral ingestion downmodulates proinflammatory signaling pathways via various mechanisms. During early infection, nuclear translocation of NFkB is temporally blocked and p38 MAPK phosphorylation is prevented, suppressing IL-12 production. Another pathway for IL-12 induction occurs through CCR5 dependent pathway, but parasitic induction of an eicosanoid LXA4 contributes to the downregulation of IL-12. Direct activation of STAT3 by the parasite enhance anti-inflammatory function of IL-10 and TGF beta. T. gondii can cause lifelong chronic infection by establishing an anti-apoptotic environment through induction of bcl-2 or IAPs and by redirecting LDL-mediated cholesterol transport to scavenge nutrients from the host.

[Interactions and regulation (reference wiring, genes placed by orthology)]
- IFNG binds IFNGR1/IFNGR2.
- IFNGR1/IFNGR2 binds JAK1/JAK2.
- JAK1/JAK2 activates STAT1 by phosphorylation.
- STAT1 activates CIITA.
- STAT1 induces expression of IRGM and NOS2.
- CIITA induces expression of 123609888 [MHC2].
- LY96 binds TLR4.
- TLR4 activates MYD88.
- MYD88 activates IRAK1/IRAK4.
- IRAK1/IRAK4 activates TRAF6.
- TRAF6 activates the complex of TAB1/TAB2 + MAP3K7.
- SOCS1 inhibits JAK1/JAK2 by binding.
- LAMC1 group (LAMC1, LAMB1, LAMA1, LAMA2, LAMA5, LAMA3, LAMA4, LAMB2, LAMB3, LAMB4, LAMC2, LAMC3) binds ITGA6/ITGB1.
- HSPA8/123610734 [HSPA1_6_8] binds TLR2.
- TLR2 activates MYD88.
- MAP3K7 activates MAP2K3/MAP2K6 and CHUK/IKBKB/IKBKG by phosphorylation.
- MAP3K7 indirectly activates MAPK8/MAPK10/MAPK9 and MAPK1/MAPK3 by phosphorylation.
- MAP2K3/MAP2K6 activates MAPK12 group (MAPK12, MAPK11, MAPK14, MAPK13) by phosphorylation.
- CHUK/IKBKB/IKBKG phosphorylates NFKBIA/NFKBIB.
- NFKBIA/NFKBIB dissociates from NFKB1/RELA.
- NFKB1/RELA induces expression of NOS2, IL12A/IL12B, TNF, BCL2/BCL2L1 and BIRC2 group (BIRC2, XIAP, BIRC7, 123602233 [BIRC2_3]).
- BIRC2 group inhibits CASP9 and CASP3.
- CASP9 activates CASP3.
- TNF binds TNFRSF1A.
- TNFRSF1A indirectly activates CASP8.
- CASP8 activates CASP3.
- CD40LG binds CD40.
- CD40 indirectly induces expression of IL12A/IL12B.
- GNAI3 group (GNAI3, GNAI2, GNAI1, GNAO1) indirectly activates PIK3CG/PIK3R6/PIK3R5.
- PIK3CG/PIK3R6/PIK3R5 activates PDPK1 via Phosphatidylinositol-3,4,5-trisphosphate.
- PDPK1 activates AKT2/AKT1/AKT3 by phosphorylation.
- AKT2/AKT1/AKT3 inhibits BAD by phosphorylation.
- 123596914 [CYC] activates CASP9.
- PPIF activates 123605575 [CCR5].
- 123605575 [CCR5] activates GNAI3 group.
- GNAI3 group indirectly induces expression of IL12A/IL12B.
- ALOX5 is linked to Lipoxin A4 (relation type not given).
- IL10 binds IL10RA/IL10RB.
- IL10RA/IL10RB binds JAK1/TYK2.
- JAK1/TYK2 activates STAT3 by phosphorylation.
- STAT3 indirectly represses expression of IL12A/IL12B.

[Genes]
- ALOX5 (123576762): arachidonate 5-lipoxygenase [K00461; EC 1.13.11.34]
- BAD (123601897): Bcl-2-antagonist of cell death [K02158]
- BCL2 (123588250): apoptosis regulator Bcl-2 [K02161]
- CASP3 (123585211): caspase 3 [K02187; EC 3.4.22.56]
- NFKB1 (123594761): nuclear factor NF-kappa-B p105 subunit [K02580]
- NFKBIB (123578984): NF-kappa-B inhibitor beta [K02581]
- TNF (123609595): tumor necrosis factor superfamily, member 2 [K03156]
- TNFRSF1A (123590011): (RefSeq) tumor necrosis factor receptor superfamily member 1A [K03158]
- CD40 (123580095): (RefSeq) tumor necrosis factor receptor superfamily member 5 isoform X1 [K03160]
- CD40LG (123594961): (RefSeq) CD40 ligand [K03161]
- TRAF6 (123601604): TNF receptor-associated factor 6 [K03175; EC 2.3.2.27]
- HSPA8 (123600827): heat shock cognate 71 kDa protein isoform X1 [K03283]
- 123610734: LOW QUALITY PROTEIN: heat shock cognate 71 kDa protein-like [K03283]
- 123605575: C-C chemokine receptor type 5-like [K04180]
- MAPK1 (123587689): mitogen-activated protein kinase 1/3 [K04371; EC 2.7.11.24]
- MAPK3 (123589819): mitogen-activated protein kinase 1/3 [K04371; EC 2.7.11.24]
- CASP8 (123599308): caspase 8 [K04398; EC 3.4.22.61]
- CASP9 (123597226): caspase 9 [K04399; EC 3.4.22.62]
- TAB1 (123591494): TAK1-binding protein 1 [K04403]
- TAB2 (123609147): TAK1-binding protein 2 [K04404]
- MAP3K7 (123608738): mitogen-activated protein kinase kinase kinase 7 [K04427; EC 2.7.11.25]
- MAP2K3 (123603147): mitogen-activated protein kinase kinase 3 [K04432; EC 2.7.12.2]
- MAP2K6 (123603984): mitogen-activated protein kinase kinase 6 [K04433; EC 2.7.12.2]
- MAPK8 (123576734): mitogen-activated protein kinase 8/9/10 (c-Jun N-terminal kinase) [K04440; EC 2.7.11.24]
- MAPK10 (123595735): mitogen-activated protein kinase 8/9/10 (c-Jun N-terminal kinase) [K04440; EC 2.7.11.24]
- MAPK9 (123601382): mitogen-activated protein kinase 8/9/10 (c-Jun N-terminal kinase) [K04440; EC 2.7.11.24]
- MAPK12 (123590106): p38 MAP kinase [K04441; EC 2.7.11.24]
- MAPK11 (123590107): p38 MAP kinase [K04441; EC 2.7.11.24]
- MAPK14 (123609628): p38 MAP kinase [K04441; EC 2.7.11.24]
- MAPK13 (123609632): p38 MAP kinase [K04441; EC 2.7.11.24]
- JAK2 (123593688): Janus kinase 2 [K04447; EC 2.7.10.2]
- AKT2 (123578945): RAC serine/threonine-protein kinase [K04456; EC 2.7.11.1]
- AKT1 (123584351): RAC serine/threonine-protein kinase [K04456; EC 2.7.11.1]
- AKT3 (123585219): RAC serine/threonine-protein kinase [K04456; EC 2.7.11.1]
- CHUK (123576947): inhibitor of nuclear factor kappa-B kinase subunit alpha [K04467; EC 2.7.11.10]
- GNAO1 (123579178): guanine nucleotide-binding protein G(o) subunit alpha [K04534]
- BCL2L1 (123580336): Bcl-2-like 1 (apoptosis regulator Bcl-X) [K04570]
- GNAI3 (123598399): guanine nucleotide-binding protein G(i) subunit alpha [K04630]
- GNAI2 (123605651): guanine nucleotide-binding protein G(i) subunit alpha [K04630]
- GNAI1 (123606376): guanine nucleotide-binding protein G(i) subunit alpha [K04630]
- IFNG (123590315): interferon gamma [K04687]
- STAT3 (123603733): signal transducer and activator of transcription 3 [K04692]
- SOCS1 (123589150): suppressor of cytokine signaling 1 [K04694]
- XIAP (123595379): E3 ubiquitin-protein ligase XIAP [K04725; EC 2.3.2.27]
- MYD88 (123575816): myeloid differentiation primary response protein MyD88 [K04729]
- IRAK1 (123595024): interleukin-1 receptor-associated kinase 1 [K04730; EC 2.7.11.1]
- IRAK4 (123591916): interleukin-1 receptor-associated kinase 4 [K04733; EC 2.7.11.1]
- NFKBIA (123583563): NF-kappa-B inhibitor alpha [K04734]
- RELA (123602296): transcription factor p65 [K04735]
- IFNGR1 (123609067): (RefSeq) interferon gamma receptor 1 [K05132]
- IFNGR2 (123610636): interferon gamma receptor 2 [K05133]
- IL10RA (123600726): (RefSeq) interleukin-10 receptor subunit alpha isoform X1 [K05134]
- IL10RB (123610641): (RefSeq) interleukin-10 receptor subunit beta [K05135]
- LY96 (123586047): lymphocyte antigen 96 [K05400]
- IL12A (123611313): interleukin 12A [K05406]
- IL12B (123611387): interleukin 12B [K05425]
- IL10 (123586991): interleukin 10 [K05443]
- LAMC1 (123584942): laminin, gamma 1 [K05635]
- LAMB1 (123606284): laminin, beta 1 [K05636]
- LAMA1 (123588483): laminin, alpha 1/2 [K05637]
- LAMA2 (123608997): laminin, alpha 1/2 [K05637]
- ITGB1 (123590499): (RefSeq) integrin beta-1 isoform X1 [K05719]
- LAMA5 (123579889): laminin, alpha 3/5 [K06240]
- LAMA3 (123588273): laminin, alpha 3/5 [K06240]
- LAMA4 (123608876): laminin, alpha 4 [K06241]
- LAMB2 (123607459): laminin, beta 2 [K06243]
- LAMB3 (123584819): laminin, beta 3 [K06244]
- LAMB4 (123606283): laminin, beta 4 [K06245]
- LAMC2 (123584945): laminin, gamma 2 [K06246]
- LAMC3 (123593066): laminin, gamma 3 [K06247]
- PDPK1 (123589772): 3-phosphoinositide dependent protein kinase-1 [K06276; EC 2.7.11.1]
- ITGA6 (123599080): (RefSeq) integrin alpha-6 isoform X1 [K06485]
- 123609888: LOW QUALITY PROTEIN: HLA class II histocompatibility antigen, DP alpha 1 chain [K06752]
- IKBKB (123588320): inhibitor of nuclear factor kappa-B kinase subunit beta [K07209; EC 2.7.11.10]
- IKBKG (123594797): inhibitor of nuclear factor kappa-B kinase subunit gamma [K07210]
- CIITA (123589710): MHC class II transactivator [K08060; EC 2.7.11.1]
- 123596914: cytochrome c, testis-specific-like [K08738]
- PPIF (123576670): peptidyl-prolyl isomerase F (cyclophilin D) [K09565; EC 5.2.1.8]
- TLR2 (123591244): (RefSeq) toll-like receptor 2 [K10159]
- TLR4 (123592628): (RefSeq) toll-like receptor 4 isoform X1 [K10160]
- JAK1 (123598014): Janus kinase 1 [K11217; EC 2.7.10.2]
- TYK2 (123605271): non-receptor tyrosine-protein kinase TYK2 [K11219; EC 2.7.10.2]
- STAT1 (123599236): signal transducer and activator of transcription 1 [K11220]
- LDLR (123605299): low-density lipoprotein receptor [K12473]
- NOS2 (123603284): nitric-oxide synthase, inducible [K13241; EC 1.14.13.39]
- TGFB1 (123578892): transforming growth factor beta-1 [K13375]
- TGFB2 (123586509): transforming growth factor beta-2 [K13376]
- TGFB3 (123584103): transforming growth factor beta-3 [K13377]
- IRGM (123601316): immunity-related GTPase family M protein [K14139; EC 3.6.5.-]
- 123602233: baculoviral IAP repeat-containing protein 2/3 [K16060]
- BIRC2 (123602235): baculoviral IAP repeat-containing protein 2/3 [K16060]
- BIRC7 (123579871): baculoviral IAP repeat-containing protein 7/8 [K16061]
- PIK3CG (123606295): phosphatidylinositol-4,5-bisphosphate 3-kinase catalytic subunit gamma [K21289; EC 2.7.1.153]
- PIK3R6 (123604380): phosphoinositide-3-kinase regulatory subunit 5/6 [K21290]
- PIK3R5 (123604381): phosphoinositide-3-kinase regulatory subunit 5/6 [K21290]
